A KEGG organism pathway
Organism: Burkholderia sola (Prokaryotes > Bacteria > Betaproteobacteria > Burkholderia)
Derived from the reference map by orthology, which does not show that the pathway is active here.
Only part of this genome's gene assignments is listed here.

Reaction sequence 1:
(1) Pyruvate + Thiamin diphosphate => 2-(alpha-Hydroxyethyl)thiamine diphosphate. Pyruvate + Thiamin diphosphate <=> 2-(alpha-Hydroxyethyl)thiamine diphosphate + CO2 (R00014, EC 1.2.4.1). Catalysed by pyruvate dehydrogenase E1 component: aceE (ACVQKU_11170).
(2) 2-(alpha-Hydroxyethyl)thiamine diphosphate + Enzyme N6-(lipoyl)lysine <=> [Dihydrolipoyllysine-residue acetyltransferase] S-acetyldihydrolipoyllysine + Thiamin diphosphate (R03270, EC 1.2.4.1). Catalysed by pyruvate dehydrogenase E1 component: aceE.
(3) [Dihydrolipoyllysine-residue acetyltransferase] S-acetyldihydrolipoyllysine => Acetyl-CoA + Enzyme N6-(dihydrolipoyl)lysine. Acetyl-CoA + Enzyme N6-(dihydrolipoyl)lysine <=> CoA + [Dihydrolipoyllysine-residue acetyltransferase] S-acetyldihydrolipoyllysine (R02569, EC 2.3.1.12). Catalysed by pyruvate dehydrogenase E2 component (dihydrolipoyllysine-residue acetyltransferase): aceF (ACVQKU_11165).
- Alternative to steps 1-3: Pyruvate => Acetyl-CoA. Pyruvate + CoA + NAD+ <=> Acetyl-CoA + CO2 + NADH + H+ (R00209, EC 1.2.1.104). Catalysed by pyruvate dehydrogenase E1 component: aceE; dihydrolipoyl dehydrogenase: lpdA (ACVQKU_05980), lpdA (ACVQKU_07440), lpdA (ACVQKU_11160); pyruvate dehydrogenase E2 component (dihydrolipoyllysine-residue acetyltransferase): aceF.
(4) Enzyme N6-(dihydrolipoyl)lysine <=> Enzyme N6-(lipoyl)lysine. Enzyme N6-(dihydrolipoyl)lysine + NAD+ <=> Enzyme N6-(lipoyl)lysine + NADH + H+ (R07618, EC 1.8.1.4). Catalysed by dihydrolipoyl dehydrogenase: lpdA.

Reaction sequence 2 (genes listed for only part of it):
(1) Glycine + Lipoylprotein => [Protein]-S8-aminomethyldihydrolipoyllysine + CO2. Reaction R03425.
(2) [Protein]-S8-aminomethyldihydrolipoyllysine + Tetrahydrofolate <=> Dihydrolipoylprotein + 5,10-Methylenetetrahydrofolate + Ammonia (R04125, EC 2.1.2.10). Catalysed by glycine cleavage system T protein (aminomethyltransferase): gcvT (ACVQKU_00800).
(3) Dihydrolipoylprotein <=> Lipoylprotein. Dihydrolipoylprotein + NAD+ <=> Lipoylprotein + NADH + H+ (R03815, EC 1.8.1.4). Catalysed by dihydrolipoyl dehydrogenase: lpdA.
(4) From the substrate of step 2: Glycine + Tetrahydrofolate => Ammonia + 5,10-Methylenetetrahydrofolate. Glycine + Tetrahydrofolate + NAD+ <=> 5,10-Methylenetetrahydrofolate + Ammonia + CO2 + NADH + H+ (R01221, EC 1.4.1.27). Catalysed by dihydrolipoyl dehydrogenase: lpdA; glycine cleavage system T protein (aminomethyltransferase): gcvT; glycine cleavage system H protein: gcvH (ACVQKU_00795).

Further reactions:
- [Dihydrolipoyllysine-residue succinyltransferase] S-glutaryldihydrolipoyllysine => Enzyme N6-(dihydrolipoyl)lysine + Glutaryl-CoA. Glutaryl-CoA + Enzyme N6-(dihydrolipoyl)lysine <=> CoA + [Dihydrolipoyllysine-residue succinyltransferase] S-glutaryldihydrolipoyllysine (R02571, EC 2.3.1.61). Catalysed by 2-oxoglutarate dehydrogenase E2 component (dihydrolipoamide succinyltransferase): odhB (ACVQKU_07435).
- [Dihydrolipoyllysine-residue succinyltransferase] S-succinyldihydrolipoyllysine => Succinyl-CoA + Enzyme N6-(dihydrolipoyl)lysine. Succinyl-CoA + Enzyme N6-(dihydrolipoyl)lysine <=> CoA + [Dihydrolipoyllysine-residue succinyltransferase] S-succinyldihydrolipoyllysine (R02570, EC 2.3.1.61). Catalysed by 2-oxoglutarate dehydrogenase E2 component (dihydrolipoamide succinyltransferase): odhB.

Name of this pathway: Lipoic acid metabolism - Burkholderia sola
KEGG pathway bsoa00785
Class: Metabolism > Metabolism of cofactors and vitamins

Modules complete in this genome:
- Pyruvate oxidation, pyruvate => acetyl-CoA (M00307)
